Organism: Alteribacter keqinensis. Proteins placed by automatic annotation (unreviewed entries).

Sub-pathway: protein N(6)-(lipoyl)lysine from lipoate
Step 1 of 2: lipoate--protein ligase (EC 6.3.1.20). Genes: EBO34_02295 (A0A3M7TTG7)
  L-lysyl-[lipoyl-carrier protein] + (R)-lipoate + ATP = N(6)-[(R)-lipoyl]-L-lysyl-[lipoyl-carrier protein] + AMP + diphosphate + H(+) [RHEA:49288]

Pathway: protein lipoylation via exogenous pathway (protein modification) in Alteribacter keqinensis.
